L-homocysteine biosynthesis in Allostella humosa

Class: Amino-acid biosynthesis. Proteins placed by automatic annotation (unreviewed entries).

Sub-pathway: L-homocysteine from S-adenosyl-L-homocysteine
Step 1 of 1: adenosylhomocysteinase (EC 3.13.2.1). Genes: ahcY (EDC65_4043, A0A3N1L270)
  S-adenosyl-L-homocysteine + H2O = L-homocysteine + adenosine [RHEA:21708]
